Selenocysteinyl-tRNA(Sec) biosynthesis in Pontivivens ytuae

Class: Aminoacyl-tRNA biosynthesis. Proteins placed by automatic annotation (unreviewed entries).

Sub-pathway: L-seryl-tRNA(Sec) from L-serine and tRNA(Sec)
Step 1 of 1: serine--tRNA ligase (EC 6.1.1.11). Genes: serS (I0K15_00780, A0A7S9QCL4)
  tRNA(Sec) + L-serine + ATP = L-seryl-tRNA(Sec) + AMP + diphosphate + H(+) [RHEA:42580]
  tRNA(Ser) + L-serine + ATP = L-seryl-tRNA(Ser) + AMP + diphosphate + H(+) [RHEA:12292]
